Pathway: Folate transport and metabolism - Leptospira mayottensis
KEGG pathway lmay04981
Organism: Leptospira mayottensis (Prokaryotes > Bacteria > Spirochaetota > Leptospira)
Derived from the reference map by orthology, which does not show that the pathway is active here.
Class: Organismal Systems > Digestive system

Genes
  DPV73_17060: 5-formyltetrahydrofolate cyclo-ligase [K01934; EC 6.3.3.2]
  glyA (DPV73_17170): serine hydroxymethyltransferase [K00600; EC 2.1.2.1]
  DPV73_18635: methionine synthase [K00548; EC 2.1.1.13]
